Model Exported from COBRA Toolbox (emilpaulitz/PCM): fatty acid synthesis
Organism: Adiantum capillus-veneris
39 reactions and 20 genes.

reaction | equation | compartment | EC | gene rule | PMID
A-CoA carboxylase | Adenosine 5-triphosphate + [FA0705] CoA 2:0 [Acetyl coenzyme A] + Bicarbonate → Adenosine 5-diphosphate + Orthophosphate + H+, proton + [FA0705] CoA 3:1;O2 [Malonyl-Coenzyme A] | chloroplast | 6.4.1.2 | (AtCg00500 and At2g38040 and At5g15530 and (lcl_JABFUD020000013.1_prot_KAI5071706.1_1069 or lcl_JABFUD020000027.1_prot_KAI5057225.1_180)) or (AtCg00500 and At2g38040 and At5g16390 and (lcl_JABFUD020000013.1_prot_KAI5071706.1_1069 or lcl_JABFUD020000027.1_prot_KAI5057225.1_180)) | -
enoyl-(acyl carrier protein) reductase | NADH + H+, proton + [FA0706] 4:1(2E)-acp [But-2-enoyl-(acyl-carrier-protein)] → NAD+ + [FA0706] 4:0-acp [Butyryl-(acyl-carrier-protein)] | chloroplast | 1.3.1.9 | lcl_JABFUD020000022.1_prot_KAI5062181.1_546 | -
ketoacyl-(ACP) synthase I | H+, proton + Malonyl-acyl-carrier-protein + [FA0706] 4:0-acp [Butyryl-(acyl-carrier-protein)] → CO2, carbon dioxide + holo-[acyl-carrier-protein] + [FA0706] 6:1;O-acp [3-Oxohexanoyl-(acyl-carrier-protein)] | chloroplast | 2.3.1.41 | LOC147431910 [GOP47_0022079] or lcl_JABFUD020000009.1_prot_KAI5075113.1_46 | 21081696
malonyl-CoA:[acyl-carrier-protein] S-malonyltransferase | [FA0705] CoA 3:1;O2 [Malonyl-Coenzyme A] + holo-[acyl-carrier-protein] ⇌ CoA + Malonyl-acyl-carrier-protein | chloroplast | 2.3.1.39, 2.3.1.85, 2.3.1.86, 2.3.1.- | - | -
ketoacyl-(ACP) synthase I | H+, proton + Malonyl-acyl-carrier-protein + [FA0706] 6:0-acp [Hexanoyl-(acyl-carrier-protein)] → CO2, carbon dioxide + holo-[acyl-carrier-protein] + [FA0706] 8:1;O-acp [3-Oxooctanoyl-(acyl-carrier-protein)] | chloroplast | 2.3.1.41 | LOC147431910 [GOP47_0022079] or lcl_JABFUD020000009.1_prot_KAI5075113.1_46 | 21081696
Acyl-[acyl-carrier-protein]:malonyl-[acyl-carrier-protein] C-acyltransferase (decarboxylating) | H+, proton + Malonyl-acyl-carrier-protein + Acetyl-[acyl-carrier protein] ⇌ CO2, carbon dioxide + holo-[acyl-carrier-protein] + [FA0706] 4:0-acp [Acetoacetyl-(acyl-carrier-protein)] | chloroplast | 2.3.1.41 | LOC147431910 [GOP47_0022079] or lcl_JABFUD020000009.1_prot_KAI5075113.1_46 | -
3-oxoacyl-(acyl-carrier-protein) reductase | NADPH + H+, proton + [FA0706] 4:0-acp [Acetoacetyl-(acyl-carrier-protein)] → NADP+ + [FA0706] 4:0;3OH-acp [(3R)-3-Hydroxybutanoyl-(acyl-carrier-protein)] | chloroplast | 1.1.1.100 | LOC147455643 [GOP47_0006151] or LOC147447946 [GOP47_0011606] or GOP47_0017052 | -
3-hydroxyacyl-(acyl-carrier-protein) dehydratase | [FA0706] 4:0;3OH-acp [(3R)-3-Hydroxybutanoyl-(acyl-carrier-protein)] → H2O, water + [FA0706] 4:1(2E)-acp [But-2-enoyl-(acyl-carrier-protein)] | chloroplast | 4.2.1.59 | LOC147432785 [GOP47_0020819] or lcl_JABFUD020000020.1_prot_KAI5064149.1_493 | 19101548
hexadecanoyl-[acyl-carrier protein],reduced-ferredoxin:oxygen oxidoreductase (9,10 cis-dehydrogenating) | O2, oxygen + 2 H+, proton + 2 Reduced ferredoxin + [FA0706] 16:0-acp [Hexadecanoyl-[acyl-carrier-protein]] ⇌ 2 H2O, water + 2 Oxidized ferredoxin + Hexadecenoyl-[acyl-carrier protein] | chloroplast | 1.14.19.2 | LOC147440627 [GOP47_0015492] or GOP47_0016020 or lcl_JABFUD020000015.1_prot_KAI5069191.1_325 | -
3-oxoacyl-(acyl-carrier-protein) reductase | NADPH + H+, proton + [FA0706] 8:1;O-acp [3-Oxooctanoyl-(acyl-carrier-protein)] → NADP+ + [FA0706] 8:1;O-acp [(3R)-3-Hydroxyoctanoyl-(acyl-carrier-protein)] | chloroplast | 1.1.1.100 | LOC147455643 [GOP47_0006151] or LOC147447946 [GOP47_0011606] or GOP47_0017052 | -
3-hydroxyacyl-(acyl-carrier-protein) dehydratase | [FA0706] 8:1;O-acp [(3R)-3-Hydroxyoctanoyl-(acyl-carrier-protein)] → H2O, water + [FA0706] 8:1(2E)-acp [trans-Oct-2-enoyl-(acyl-carrier-protein)] | chloroplast | 4.2.1.59 | LOC147432785 [GOP47_0020819] or lcl_JABFUD020000020.1_prot_KAI5064149.1_493 | 19101548
enoyl-(acyl carrier protein) reductase | NADH + H+, proton + [FA0706] 8:1(2E)-acp [trans-Oct-2-enoyl-(acyl-carrier-protein)] → NAD+ + [FA0706] 8:0-acp [Octanoyl-(acyl-carrier-protein)] | chloroplast | 1.3.1.9 | lcl_JABFUD020000022.1_prot_KAI5062181.1_546 | -
ketoacyl-(ACP) synthase I | H+, proton + Malonyl-acyl-carrier-protein + [FA0706] 8:0-acp [Octanoyl-(acyl-carrier-protein)] → CO2, carbon dioxide + holo-[acyl-carrier-protein] + [FA0706] 10:1;O-acp [3-Oxodecanoyl-(acyl-carrier-protein)] | chloroplast | 2.3.1.41 | LOC147431910 [GOP47_0022079] or lcl_JABFUD020000009.1_prot_KAI5075113.1_46 | 21081696
3-oxoacyl-(acyl-carrier-protein) reductase | NADPH + H+, proton + [FA0706] 10:1;O-acp [3-Oxodecanoyl-(acyl-carrier-protein)] → NADP+ + [FA0706] 10:0;O-acp [(R)-3-Hydroxydecanoyl-(acyl-carrier-protein)] | chloroplast | 1.1.1.100 | LOC147455643 [GOP47_0006151] or LOC147447946 [GOP47_0011606] or GOP47_0017052 | -
3-hydroxyacyl-(acyl-carrier-protein) dehydratase | [FA0706] 10:0;O-acp [(R)-3-Hydroxydecanoyl-(acyl-carrier-protein)] → H2O, water + [FA0706] 10:1(2E)-acp [10:1(2E)-acp [trans-Dec-2-enoyl-(acyl-carrier-protein)]] | chloroplast | 4.2.1.59 | LOC147432785 [GOP47_0020819] or lcl_JABFUD020000020.1_prot_KAI5064149.1_493 | 19101548
enoyl-(acyl carrier protein) reductase | NADH + H+, proton + [FA0706] 10:1(2E)-acp [10:1(2E)-acp [trans-Dec-2-enoyl-(acyl-carrier-protein)]] → NAD+ + [FA0706] 10:0-acp [Decanoyl-(acyl-carrier-protein)] | chloroplast | 1.3.1.9 | lcl_JABFUD020000022.1_prot_KAI5062181.1_546 | -
ketoacyl-(ACP) synthase I | H+, proton + Malonyl-acyl-carrier-protein + [FA0706] 10:0-acp [Decanoyl-(acyl-carrier-protein)] → CO2, carbon dioxide + holo-[acyl-carrier-protein] + [FA0706] 12:1;O-acp [3-Oxododecanoyl-(acyl-carrier-protein)] | chloroplast | 2.3.1.41 | LOC147431910 [GOP47_0022079] or lcl_JABFUD020000009.1_prot_KAI5075113.1_46 | 21081696
3-oxoacyl-(acyl-carrier-protein) reductase | NADPH + H+, proton + [FA0706] 12:1;O-acp [3-Oxododecanoyl-(acyl-carrier-protein)] → NADP+ + [FA0706] 12:0;O-acp [(R)-3-Hydroxydodecanoyl-(acyl-carrier-protein)] | chloroplast | 1.1.1.100 | LOC147455643 [GOP47_0006151] or LOC147447946 [GOP47_0011606] or GOP47_0017052 | -
3-hydroxyacyl-(acyl-carrier-protein) dehydratase | [FA0706] 12:0;O-acp [(R)-3-Hydroxydodecanoyl-(acyl-carrier-protein)] → H2O, water + [FA0706] 12:1(2E)-acp [trans-Dodec-2-enoyl-(acyl-carrier-protein)] | chloroplast | 4.2.1.59 | LOC147432785 [GOP47_0020819] or lcl_JABFUD020000020.1_prot_KAI5064149.1_493 | 19101548
enoyl-(acyl carrier protein) reductase | NADH + H+, proton + [FA0706] 12:1(2E)-acp [trans-Dodec-2-enoyl-(acyl-carrier-protein)] → NAD+ + [FA0706] 12:0-acp [Lauroyl-(acyl-carrier-protein)] | chloroplast | 1.3.1.9 | lcl_JABFUD020000022.1_prot_KAI5062181.1_546 | -
ketoacyl-(ACP) synthase I | H+, proton + Malonyl-acyl-carrier-protein + [FA0706] 12:0-acp [Lauroyl-(acyl-carrier-protein)] → CO2, carbon dioxide + holo-[acyl-carrier-protein] + [FA0706] 14:1;O-acp [3-Oxotetradecanoyl-(acyl-carrier-protein)] | chloroplast | 2.3.1.41 | LOC147431910 [GOP47_0022079] or lcl_JABFUD020000009.1_prot_KAI5075113.1_46 | 21081696
3-oxoacyl-(acyl-carrier-protein) reductase | NADPH + H+, proton + [FA0706] 14:1;O-acp [3-Oxotetradecanoyl-(acyl-carrier-protein)] → NADP+ + [FA0706] 14:0;O-acp [(3R)-3-Hydroxytetradecanoyl-(acyl-carrier-protein)] | chloroplast | 1.1.1.100 | LOC147455643 [GOP47_0006151] or LOC147447946 [GOP47_0011606] or GOP47_0017052 | -
3-hydroxyacyl-(acyl-carrier-protein) dehydratase | [FA0706] 14:0;O-acp [(3R)-3-Hydroxytetradecanoyl-(acyl-carrier-protein)] → H2O, water + [FA0706] 14:1(2E)-acp [trans-Tetradec-2-enoyl-(acyl-carrier-protein)] | chloroplast | 4.2.1.59 | LOC147432785 [GOP47_0020819] or lcl_JABFUD020000020.1_prot_KAI5064149.1_493 | 19101548
enoyl-(acyl carrier protein) reductase | NADH + H+, proton + [FA0706] 14:1(2E)-acp [trans-Tetradec-2-enoyl-(acyl-carrier-protein)] → NAD+ + [FA0706] 14:0-acp [Tetradecanoyl-(acyl-carrier-protein)] | chloroplast | 1.3.1.9 | lcl_JABFUD020000022.1_prot_KAI5062181.1_546 | -
ketoacyl-(ACP) synthase I | H+, proton + Malonyl-acyl-carrier-protein + [FA0706] 14:0-acp [Tetradecanoyl-(acyl-carrier-protein)] → CO2, carbon dioxide + holo-[acyl-carrier-protein] + [FA0706] 16:1;O-acp [3-Oxohexadecanoyl-(acyl-carrier-protein)] | chloroplast | 2.3.1.41 | LOC147431910 [GOP47_0022079] or lcl_JABFUD020000009.1_prot_KAI5075113.1_46 | 21081696
3-oxoacyl-(acyl-carrier-protein) reductase | NADPH + H+, proton + [FA0706] 16:1;O-acp [3-Oxohexadecanoyl-(acyl-carrier-protein)] → NADP+ + [FA0706] 16:0;O-acp [(3R)-3-Hydroxypalmitoyl-(acyl-carrier-protein)] | chloroplast | 1.1.1.100 | LOC147455643 [GOP47_0006151] or LOC147447946 [GOP47_0011606] or GOP47_0017052 | -
3-hydroxyacyl-(acyl-carrier-protein) dehydratase | [FA0706] 16:0;O-acp [(3R)-3-Hydroxypalmitoyl-(acyl-carrier-protein)] → H2O, water + [FA0706] 16:1(2E)-acp [trans-Hexadec-2-enoyl-(acyl-carrier-protein)] | chloroplast | 4.2.1.59 | LOC147432785 [GOP47_0020819] or lcl_JABFUD020000020.1_prot_KAI5064149.1_493 | 19101548
enoyl-(acyl carrier protein) reductase | NADH + H+, proton + [FA0706] 16:1(2E)-acp [trans-Hexadec-2-enoyl-(acyl-carrier-protein)] → NAD+ + [FA0706] 16:0-acp [Hexadecanoyl-[acyl-carrier-protein]] | chloroplast | 1.3.1.9 | lcl_JABFUD020000022.1_prot_KAI5062181.1_546 | -
ketoacyl-(ACP) synthase II | H+, proton + Malonyl-acyl-carrier-protein + [FA0706] 16:0-acp [Hexadecanoyl-[acyl-carrier-protein]] → CO2, carbon dioxide + holo-[acyl-carrier-protein] + [FA0706] 18:1;O-acp [3-Oxostearoyl-(acyl-carrier-protein)] | chloroplast | 2.3.1.179 | LOC147450089 [GOP47_0009189] or LOC147431910 [GOP47_0022079] | -
3-oxoacyl-(acyl-carrier-protein) reductase | NADPH + H+, proton + [FA0706] 18:1;O-acp [3-Oxostearoyl-(acyl-carrier-protein)] → NADP+ + [FA0706] 18:0;O-acp [(R)-3-Hydroxyoctadecanoyl-(acyl-carrier-protein)] | chloroplast | 1.1.1.100 | LOC147455643 [GOP47_0006151] or LOC147447946 [GOP47_0011606] or GOP47_0017052 | -
3-hydroxyacyl-(acyl-carrier-protein) dehydratase | [FA0706] 18:0;O-acp [(R)-3-Hydroxyoctadecanoyl-(acyl-carrier-protein)] → H2O, water + [FA0706] 18:1(2E)-acp [trans-Octadec-2-enoyl-(acyl-carrier-protein)] | chloroplast | 4.2.1.59 | LOC147432785 [GOP47_0020819] or lcl_JABFUD020000020.1_prot_KAI5064149.1_493 | 19101548
enoyl-(acyl carrier protein) reductase | NADH + H+, proton + [FA0706] 18:1(2E)-acp [trans-Octadec-2-enoyl-(acyl-carrier-protein)] → NAD+ + [FA0706] 18:0-acp [Stearoyl-(acyl-carrier-protein)] | chloroplast | 1.3.1.9 | lcl_JABFUD020000022.1_prot_KAI5062181.1_546 | -
stearoyl-(acyl-carrier-protein) 9-desaturase | O2, oxygen + 2 H+, proton + 2 Reduced ferredoxin + [FA0706] 18:0-acp [Stearoyl-(acyl-carrier-protein)] → 2 H2O, water + 2 Oxidized ferredoxin + [FA0706] 18:1(9Z)-acp [Oleoyl-(acyl-carrier-protein)] | chloroplast | 1.14.19.2 | LOC147440627 [GOP47_0015492] or GOP47_0016020 or lcl_JABFUD020000015.1_prot_KAI5069191.1_325 | 17072561
ketoacyl-(ACP) synthase III | [FA0705] CoA 2:0 [Acetyl coenzyme A] + H+, proton + Malonyl-acyl-carrier-protein → CoA + CO2, carbon dioxide + [FA0706] 4:0-acp [Acetoacetyl-(acyl-carrier-protein)] | chloroplast | 2.3.1.180 | LOC147439003 [GOP47_0016476] or LOC147435330 [GOP47_0018503] | 20547590
3-oxoacyl-(acyl-carrier-protein) reductase | NADPH + H+, proton + [FA0706] 6:1;O-acp [3-Oxohexanoyl-(acyl-carrier-protein)] → NADP+ + [FA0706] 6:0;O-acp [(R)-3-Hydroxyhexanoyl-(acyl-carrier-protein)] | chloroplast | 1.1.1.100 | LOC147455643 [GOP47_0006151] or LOC147447946 [GOP47_0011606] or GOP47_0017052 | -
3-hydroxyacyl-(acyl-carrier-protein) dehydratase | [FA0706] 6:0;O-acp [(R)-3-Hydroxyhexanoyl-(acyl-carrier-protein)] → H2O, water + [FA0706] 6:1(2E)-acp [trans-Hex-2-enoyl-(acyl-carrier-protein)] | chloroplast | 4.2.1.59 | LOC147432785 [GOP47_0020819] or lcl_JABFUD020000020.1_prot_KAI5064149.1_493 | 19101548
enoyl-(acyl carrier protein) reductase | NADH + H+, proton + [FA0706] 6:1(2E)-acp [trans-Hex-2-enoyl-(acyl-carrier-protein)] → NAD+ + [FA0706] 6:0-acp [Hexanoyl-(acyl-carrier-protein)] | chloroplast | 1.3.1.9 | lcl_JABFUD020000022.1_prot_KAI5062181.1_546 | -
acyl-[acyl-carrier-protein]:NAD+ oxidoreductase | NAD+ + Acyl-[acyl-carrier protein] ⇌ NADH + H+, proton + trans-2,3-Dehydroacyl-[acyl-carrier protein] | chloroplast | 1.3.1.9 | lcl_JABFUD020000022.1_prot_KAI5062181.1_546 | -
(3R)-3-hydroxyacyl-[acyl-carrier-protein]:NADP+ oxidoreductase | NADP+ + (3R)-3-Hydroxyacyl-[acyl-carrier protein] → NADPH + H+, proton + 3-Oxoacyl-[acyl-carrier protein] | chloroplast | 1.1.1.100 | LOC147455643 [GOP47_0006151] or LOC147447946 [GOP47_0011606] or GOP47_0017052 | -

Genes: AtCg00500, At2g38040, At5g15530, lcl_JABFUD020000013.1_prot_KAI5071706.1_1069, lcl_JABFUD020000027.1_prot_KAI5057225.1_180, At5g16390, lcl_JABFUD020000022.1_prot_KAI5062181.1_546, LOC147432785, lcl_JABFUD020000020.1_prot_KAI5064149.1_493, LOC147455643, LOC147447946, GOP47_0017052, LOC147431910, lcl_JABFUD020000009.1_prot_KAI5075113.1_46, LOC147450089, LOC147439003, LOC147435330, LOC147440627, GOP47_0016020, lcl_JABFUD020000015.1_prot_KAI5069191.1_325